Pathway: Sulfur metabolism - Rhizoctonia solani
KEGG pathway rsx00920
Organism: Rhizoctonia solani (Eukaryotes > Fungi > Basidiomycetes > Agaricomycetes)
Projected from a reference pathway through KEGG orthologs, so not all of it need apply to this organism.
Only part of this genome's gene assignments is listed here.
Class: Metabolism > Energy metabolism

[Assimilatory sulfate reduction, sulfate => H2S (module M00176, complete in this genome)]
1. Sulfate <=> Adenylyl sulfate. ATP + Sulfate <=> Diphosphate + Adenylyl sulfate (R00529, EC 2.7.7.4). Catalysed by sulfate adenylyltransferase: RhiXN_06428.
2. Adenylyl sulfate => 3'-Phosphoadenylyl sulfate. ATP + Adenylyl sulfate <=> ADP + 3'-Phosphoadenylyl sulfate (R00509, EC 2.7.1.25). Catalysed by adenylylsulfate kinase: RhiXN_06833.
3. 3'-Phosphoadenylyl sulfate => Sulfite. Thioredoxin + 3'-Phosphoadenylyl sulfate <=> Thioredoxin disulfide + Sulfite + Adenosine 3',5'-bisphosphate (R02021, EC 1.8.4.8). Catalysed by phosphoadenosine phosphosulfate reductase: RhiXN_03796.
4. Sulfite <=> Hydrogen sulfide. Hydrogen sulfide + 3 NADP+ + 3 H2O <=> Sulfite + 3 NADPH + 3 H+ (R00858, EC 1.8.1.2). Catalysed by sulfite reductase (NADPH) flavoprotein alpha-component: RhiXN_00982; sulfite reductase (NADPH) hemoprotein beta-component: RhiXN_05070.

[Further reactions]
O-Acetyl-L-serine + Hydrogen sulfide => L-Cysteine. O-Acetyl-L-serine + Hydrogen sulfide <=> L-Cysteine + Acetate (R00897, EC 2.5.1.47). Catalysed by cysteine synthase: RhiXN_06359, RhiXN_06731; O-acetylhomoserine/O-acetylserine sulfhydrylase: RhiXN_07688, RhiXN_07689.
Sulfate <=> Adenylyl sulfate. ADP + Sulfate <=> Orthophosphate + Adenylyl sulfate (R00530, EC 2.7.7.5). Catalysed by sulfate adenylyltransferase (ADP) / ATP adenylyltransferase: RhiXN_10293.
3'-Phosphoadenylyl sulfate => Adenylyl sulfate. 3'-Phosphoadenylyl sulfate + H2O <=> Adenylyl sulfate + Orthophosphate (R00508, EC 3.1.3.7). Catalysed by 3'(2'), 5'-bisphosphate nucleotidase: RhiXN_11973.
O-Succinyl-L-homoserine + Hydrogen sulfide => Succinate + L-Homocysteine. O-Succinyl-L-homoserine + Hydrogen sulfide <=> L-Homocysteine + Succinate (R01288, EC 2.5.1.48). Catalysed by cystathionine gamma-synthase: RhiXN_01002.
Hydrogen sulfide => S-Sulfanylglutathione. Hydrogen sulfide + Glutathione + Quinone <=> S-Sulfanylglutathione + Hydroquinone (R11929, EC 1.8.5.8). Catalysed by eukaryotic sulfide quinone oxidoreductase: RhiXN_01798.
Thiosulfate => Sulfite. Thiosulfate + Cyanide ion <=> Sulfite + Thiocyanate (R01931, EC 2.8.1.1). Catalysed by thiosulfate/3-mercaptopyruvate sulfurtransferase: RhiXN_01045.
L-Homoserine => O-Succinyl-L-homoserine. Succinyl-CoA + L-Homoserine <=> CoA + O-Succinyl-L-homoserine (R01777, EC 2.3.1.46). Catalysed by homoserine O-acetyltransferase/O-succinyltransferase: RhiXN_01855.

[Modules complete in this genome]
Assimilatory sulfate reduction, sulfate => H2S (M00176)
